MapMan bin: Protein modification > lipidation > Cys-linked prenylation > type-I protein prenyltransferase heterodimer
Species: Physcomitrium patens
Database: MapMan bin assignment (PLAZA 5.0)
Identifier: 18.3.2.1
Parent bin: Protein modification > lipidation > Cys-linked prenylation
Child terms with annotated genes: Protein modification > lipidation > Cys-linked prenylation > type-I protein prenyltransferase heterodimer > subunit alpha (1); Protein modification > lipidation > Cys-linked prenylation > type-I protein prenyltransferase heterodimer > subunit beta (1)

Protein modification > lipidation > Cys-linked prenylation > type-I protein prenyltransferase heterodimer > subunit alpha (1):
- LOC112286658 (protein farnesyltransferase/geranylgeranyltransferase type-1 subunit alpha)

Protein modification > lipidation > Cys-linked prenylation > type-I protein prenyltransferase heterodimer > subunit beta (1):
- LOC112282107 (geranylgeranyl transferase type-1 subunit beta)
